# DNA damage response > DNA repair polymerase activities > DNA polymerase lambda (POLL)

Organism: Zea mays
Source: MapMan bin assignment (PLAZA 5.0)

Genes assigned to this bin (1):
- LOC100383279 (DNA polymerase lambda (POLL))

Identifier: 14.2.4
Parent bin: DNA damage response > DNA repair polymerase activities
